Glycogen biosynthesis in Rissa tridactyla

Class: Glycan biosynthesis. Proteins placed by automatic annotation (unreviewed entries).

Member: glycogen(starch) synthase (EC 2.4.1.11). Genes: Gys2 (RISTRI_R10641, A0A7L3SNX3)
  [(1->4)-alpha-D-glucosyl](n) + UDP-alpha-D-glucose = [(1->4)-alpha-D-glucosyl](n+1) + UDP + H(+) [RHEA:18549]
Member: UTP--glucose-1-phosphate uridylyltransferase (EC 2.7.7.9). Genes: Ugp2 (RISTRI_R12947, A0A7L3SVJ3)
  alpha-D-glucose 1-phosphate + UTP + H(+) = UDP-alpha-D-glucose + diphosphate [RHEA:19889]
